Riboflavin metabolism - Pseudomonas muyukensis
KEGG pathway pmuy00740
Organism: Pseudomonas muyukensis (Prokaryotes > Bacteria > other Gammaproteobacteria > Pseudomonas)
Genes are placed on KEGG's reference pathway by orthology. The organism may not use every step.
Class: Metabolism > Metabolism of cofactors and vitamins

Riboflavin biosynthesis, plants and bacteria, GTP => riboflavin/FMN/FAD (module M00125, complete in this genome):
1) GTP => 2,5-Diamino-6-(5-phospho-D-ribosylamino)pyrimidin-4(3H)-one. GTP + 4 H2O <=> Formate + 2,5-Diamino-6-(5-phospho-D-ribosylamino)pyrimidin-4(3H)-one + 2 Orthophosphate (R00425, EC 3.5.4.25). Catalysed by GTP cyclohydrolase II: ribA (KSS95_00265), KSS95_17885; 3,4-dihydroxy 2-butanone 4-phosphate synthase / GTP cyclohydrolase II: ribB (KSS95_00295).
2) 2,5-Diamino-6-(5-phospho-D-ribosylamino)pyrimidin-4(3H)-one => 5-Amino-6-(5'-phosphoribosylamino)uracil. 2,5-Diamino-6-(5-phospho-D-ribosylamino)pyrimidin-4(3H)-one + H2O <=> 5-Amino-6-(5'-phosphoribosylamino)uracil + Ammonia (R03459, EC 3.5.4.26). Catalysed by diaminohydroxyphosphoribosylaminopyrimidine deaminase / 5-amino-6-(5-phosphoribosylamino)uracil reductase: ribD (KSS95_00305), ribD (KSS95_17870).
3) 5-Amino-6-(5'-phosphoribosylamino)uracil => 5-Amino-6-(5'-phospho-D-ribitylamino)uracil. 5-Amino-6-(5'-phospho-D-ribitylamino)uracil + NADP+ <=> 5-Amino-6-(5'-phosphoribosylamino)uracil + NADPH + H+ (R03458, EC 1.1.1.193). Catalysed by diaminohydroxyphosphoribosylaminopyrimidine deaminase / 5-amino-6-(5-phosphoribosylamino)uracil reductase: ribD.
4) 5-Amino-6-(5'-phospho-D-ribitylamino)uracil => 5-Amino-6-(1-D-ribitylamino)uracil. 5-Amino-6-(5'-phospho-D-ribitylamino)uracil + H2O <=> 5-Amino-6-(1-D-ribitylamino)uracil + Orthophosphate (R07280, EC 3.1.3.104). Catalysed by FMN hydrolase / 5-amino-6-(5-phospho-D-ribitylamino)uracil phosphatase: KSS95_02415.
5) New starting compound: D-Ribulose 5-phosphate => L-3,4-Dihydroxybutan-2-one 4-phosphate. D-Ribulose 5-phosphate <=> L-3,4-Dihydroxybutan-2-one 4-phosphate + Formate (R07281, EC 4.1.99.12). Catalysed by 3,4-dihydroxy 2-butanone 4-phosphate synthase: ribB (KSS95_00215); 3,4-dihydroxy 2-butanone 4-phosphate synthase / GTP cyclohydrolase II: ribB.
6) 5-Amino-6-(1-D-ribitylamino)uracil + L-3,4-Dihydroxybutan-2-one 4-phosphate => 6,7-Dimethyl-8-(D-ribityl)lumazine. 5-Amino-6-(1-D-ribitylamino)uracil + L-3,4-Dihydroxybutan-2-one 4-phosphate <=> 6,7-Dimethyl-8-(D-ribityl)lumazine + 2 H2O + Orthophosphate (R04457, EC 2.5.1.78). Catalysed by 6,7-dimethyl-8-ribityllumazine synthase: ribE (KSS95_00290).
7) 6,7-Dimethyl-8-(D-ribityl)lumazine => Riboflavin. 2 6,7-Dimethyl-8-(D-ribityl)lumazine <=> Riboflavin + 5-Amino-6-(1-D-ribitylamino)uracil (R00066, EC 2.5.1.9). Catalysed by riboflavin synthase: KSS95_00300.
8) Riboflavin => FMN. ATP + Riboflavin <=> ADP + FMN (R00549, EC 2.7.1.26). Catalysed by riboflavin kinase / FMN adenylyltransferase: ribF (KSS95_06790).
9) FMN => FAD. ATP + FMN <=> Diphosphate + FAD (R00161, EC 2.7.7.2). Catalysed by riboflavin kinase / FMN adenylyltransferase: ribF.

Further reactions:
FMN => Riboflavin. FMN + H2O <=> Riboflavin + Orthophosphate (R00548, EC 3.1.3.102). Catalysed by FMN hydrolase / 5-amino-6-(5-phospho-D-ribitylamino)uracil phosphatase: KSS95_02415.
Reduced FMN => Dimethylbenzimidazole. Reduced FMN + Oxygen <=> Dimethylbenzimidazole + D-Erythrose 4-phosphate + H2O (R09083, EC 1.13.11.79). Catalysed by 5,6-dimethylbenzimidazole synthase: bluB (KSS95_09350).
Dimethylallyl phosphate + Reduced FMN => Prenylated FMNH2. Dimethylallyl phosphate + Reduced FMN <=> Prenylated FMNH2 + Orthophosphate (R11225, EC 2.5.1.129). Catalysed by flavin prenyltransferase: ubiX (KSS95_00115).
FMN => Reduced FMN. Reduced FMN + NADP+ <=> FMN + NADPH + H+ (R05706, EC 1.5.1.38). Catalysed by FMN reductase: ssuE (KSS95_04070).
Dimethylallyl diphosphate => Dimethylallyl phosphate. Dimethylallyl diphosphate + H2O <=> Dimethylallyl phosphate + Orthophosphate (R12896, EC 3.6.1.-). Catalysed by ADP-ribose diphosphatase: KSS95_05420.

Compounds on the reference map, across all species:
FAD; GTP; FMN; D-Ribulose 5-phosphate; Dimethylallyl diphosphate; Riboflavin; Ribitol; Reduced riboflavin; 5-Amino-6-(5'-phosphoribosylamino)uracil; 2,5-Diamino-6-(5-phospho-D-ribosylamino)pyrimidin-4(3H)-one; FADH2; Prenol; Lumichrome; Reduced FMN; Dimethylbenzimidazole; 6,7-Dimethyl-8-(D-ribityl)lumazine; 5-Amino-6-(5'-phospho-D-ribitylamino)uracil; 5-Amino-6-(1-D-ribitylamino)uracil; 7-Hydroxy-6-methyl-8-ribityllumazine; L-3,4-Dihydroxybutan-2-one 4-phosphate; 2-Amino-5-formylamino-6-(5-phospho-D-ribosylamino)pyrimidin-4(3H)-one; 2,5-Diamino-6-(5-phospho-D-ribitylamino)pyrimidin-4(3H)-one; Dimethylallyl phosphate; Prenylated FMNH2

Modules complete in this genome:
Riboflavin biosynthesis, plants and bacteria, GTP => riboflavin/FMN/FAD (M00125)

Related pathways:
Pentose phosphate pathway; Pentose and glucuronate interconversions; Purine metabolism; Porphyrin metabolism; Terpenoid backbone biosynthesis
